Protein modification > phosphorylation > CMGC protein kinase superfamily > CK-II protein kinase heterodimer > catalytic subunit alpha
Citrus clementina, MapMan bin assignment (PLAZA 5.0)

Identifier: 18.4.3.9.1
Parent bin: Protein modification > phosphorylation > CMGC protein kinase superfamily > CK-II protein kinase heterodimer

Genes assigned to this bin (3):
- LOC18037265 (casein kinase II subunit alpha-2)
- LOC18037753 (casein kinase II subunit alpha-2)
- LOC18041835 (casein kinase II subunit alpha-2)
